# Protein homeostasis > ubiquitin-proteasome system > ubiquitin-fold protein deconjugation > ubiquitin deconjugation > OTU deubiquitinase activities > deubiquitinase (OTU6-12)

Organism: Quercus lobata
Source: MapMan bin assignment (PLAZA 5.0)

Genes assigned to this bin (9):
LOC115957271, LOC115982914, OTLD1, QL02p068168, QL04p061204, QL05p018068, QL06p040688, QL07p043934, QL08p064157

Identifier: 19.2.3.1.2.5
Parent bin: Protein homeostasis > ubiquitin-proteasome system > ubiquitin-fold protein deconjugation > ubiquitin deconjugation > OTU deubiquitinase activities
